Nicotinate and nicotinamide metabolism in Pasteurella canis
Subsystem of 753.27 (emmamglass/PATHGENN), a genome-scale metabolic model of Pasteurella canis. It holds 16 reactions and 18 genes.
The model file names no subsystems; reactions are grouped by the subsystem or pathway that their identifiers have in BiGG, VMH, KEGG or MetaCyc, so a group may be only a fragment of its pathway.
Identifiers like pmu:PM0333 are KEGG genes, often of other species, which seem to stand in for this genome's matching genes.

reaction | equation | compartment | EC | gene rule | PMID
rxn38696_c: Rxnbwi-19.X | ATP + NAD <=> NADP + ADP + H+ | cytosol | 2.7.1.23 | pmu:PM0333 | -
rxn20661_c: Quinolinate Synthase | Iminoaspartate + Glycerone-phosphate => Quinolinate + 2 H2O + Phosphate + H+ | cytosol | 2.5.1.72 | saga:M5M_19155 | -
rxn38181_c: NAD diphosphatase | H2O + NAD => AMP + 2 H+ + Nicotinamide ribonucleotide | cytosol | 3.6.1.22, 3.6.1.9 | pmu:PM1285 or pmp:Pmu_20340 | -
rxn35311_c: Atp:Nicotinamide-Nucleotide Adenylyltransferase, Nucleus | Nicotinamide ribonucleotide + ATP <=> NAD + PPi | cytosol | 2.7.7.1, 2.7.7.18 | gdj:Gdia_1083 or pmu:PM1387 | -
rxn30860_c: Nicotinamide ribonucleotide phosphohydrolase | H2O + Nicotinamide ribonucleotide <=> N-Ribosylnicotinamide + Phosphate | cytosol | 3.1.3.5 | bih:BIP78_1623 or pmu:PM1612 or pdag:4362423_02114 or pdag:4362423_01418 or pmu:PM1545 | -
rxn01671_c: ATP:N-ribosylnicotinamide 5'-phosphotransferase | ATP + N-Ribosylnicotinamide <=> ADP + H+ + Nicotinamide ribonucleotide | cytosol | 2.7.1.22 | pmu:PM1387 | -
rxn15165_c: N-ribosylnicotinamide ribohydrolase | H2O + N-Ribosylnicotinamide => beta-D-Ribofuranose + H+ + Nicotinamide | cytosol | 3.2.2.-, 3.2.2.1 | pdag:4362423_01923 | -
rxn38280_c: Nicotinamidase | Nicotinamide + H2O <=> NH3 + Niacin | cytosol | 3.5.1.19, 3.5.1.4 | tsl:A3L11_04450 | -
rxn01647_c: Nicotinate D-ribonucleoside:orthophosphate ribosyltransferase | Nicotinate D-ribonucleoside + Phosphate <=> H+ + Niacin + Ribose 1-phosphate | cytosol | 2.4.2.1 | pdag:4362423_01596 | -
rxn31946_c: Nicotinate Phosphoribosyltransferase | PPi + Nicotinate ribonucleotide <=> PRPP + Niacin | cytosol | 2.4.2.11 | aaxa:NCTC10138_01451 | -
rxn00941_c: Nicotinamide-D-Ribonucleotide:Diphosphate Phospho-Alpha-D-Ribosyltransferase | PRPP + Nicotinamide => PPi + Nicotinamide ribonucleotide | cytosol | 2.4.2.12 | pul:NT08PM_0228 | -
rxn01646_c: N-Ribosylnicotinamide:orthophosphate ribosyltransferase | Phosphate + N-Ribosylnicotinamide <=> H+ + Nicotinamide + Ribose 1-phosphate | cytosol | 2.4.2.1 | pdag:4362423_01596 | -
rxn32580_c: Nad(P)(+) Transhydrogenase (B-Specific) | NAD + NADPH <=> NADH + NADP | cytosol | 1.6.1.1, 1.6.1.2, 1.6.1.3 | pdag:4362423_00974 or pdag:4362423_00973 | -
rxn35310_c: Atp:Nicotinamide-Nucleotide Adenylyltransferase, Nucleus | ATP + Nicotinate ribonucleotide => Deamido-NAD + PPi | cytosol | 2.7.7.1, 2.7.7.18 | gdj:Gdia_1083 or pmu:PM1387 | -
rxn02154_c: Deamino-NAD+ nucleotidohydrolase | H2O + Deamido-NAD <=> AMP + 2 H+ + Nicotinate ribonucleotide | cytosol | 3.6.1.22, 3.6.1.9 | pmu:PM1285 or pmp:Pmu_20340 | -
rxn02400_c: Nicotinate D-ribonucleotide phosphohydrolase | H2O + Nicotinate ribonucleotide => Nicotinate D-ribonucleoside + Phosphate | cytosol | 3.1.3.5 | bih:BIP78_1623 or pmu:PM1612 or pdag:4362423_02114 or pdag:4362423_01418 or pmu:PM1545 | -